Protein biosynthesis > translation initiation > Pre-Initiation Complex (PIC) module > eIF3 mRNA-to-PIC binding complex > component eIF3b
Lotus japonicus, MapMan bin assignment (PLAZA 5.0)

Identifier: 17.4.1.3.2
Parent bin: Protein biosynthesis > translation initiation > Pre-Initiation Complex (PIC) module > eIF3 mRNA-to-PIC binding complex

Genes assigned to this bin (2):
- Lj1g0008805
- Lj1g0003503
